Organism: Panicum hallii
Source: MapMan bin assignment (PLAZA 5.0)

Maturase (2):
Pahal.3G359400, Pahal.9G306750

CPTH factor (2):
Pahal.3G192400, Pahal.5G196100

Factor (1):
Pahal.1G274000

Factor (1):
Pahal.6G267400

Ribonuclease (1):
Pahal.5G118500

Helicase (1):
Pahal.1G385400

Basal factor (1):
Pahal.3G174500

Basal factor (1):
Pahal.9G025100

Factor (1):
Pahal.3G286000

Factor (1):
Pahal.2G402900

Factor (1):
Pahal.6G167600

CRS2-CAF factor complexes (3):
Pahal.5G305500, Pahal.5G384100, Pahal.5G462300

MapMan bin: RNA processing > organelle machinery > pre-mRNA splicing > plastidial RNA splicing > group-II intron splicing
Identifier: 16.11.4.1.1
Parent bin: RNA processing > organelle machinery > pre-mRNA splicing > plastidial RNA splicing
Child terms with annotated genes: RNA processing > organelle machinery > pre-mRNA splicing > plastidial RNA splicing > group-II intron splicing > maturase (MatK) (2); RNA processing > organelle machinery > pre-mRNA splicing > plastidial RNA splicing > group-II intron splicing > cPTH splicing factor (2); RNA processing > organelle machinery > pre-mRNA splicing > plastidial RNA splicing > group-II intron splicing > splicing factor (WSL4) (1); RNA processing > organelle machinery > pre-mRNA splicing > plastidial RNA splicing > group-II intron splicing > splicing factor (PBF2) (1); RNA processing > organelle machinery > pre-mRNA splicing > plastidial RNA splicing > group-II intron splicing > ribonuclease (RNC1) (1); RNA processing > organelle machinery > pre-mRNA splicing > plastidial RNA splicing > group-II intron splicing > RNA helicase (ISE2) (1); RNA processing > organelle machinery > pre-mRNA splicing > plastidial RNA splicing > group-II intron splicing > basal splicing factor (WTF1) (1); RNA processing > organelle machinery > pre-mRNA splicing > plastidial RNA splicing > group-II intron splicing > basal splicing factor (RH3) (1); RNA processing > organelle machinery > pre-mRNA splicing > plastidial RNA splicing > group-II intron splicing > splicing factor (mTERF4) (1); RNA processing > organelle machinery > pre-mRNA splicing > plastidial RNA splicing > group-II intron splicing > splicing factor (THA8) (1); RNA processing > organelle machinery > pre-mRNA splicing > plastidial RNA splicing > group-II intron splicing > splicing factor (CRS1) (1); RNA processing > organelle machinery > pre-mRNA splicing > plastidial RNA splicing > group-II intron splicing > CRS2-CAF splicing factor complexes (3)
